# Inositol phosphate metabolism - Brooklawnia propionicigenes
KEGG pathway broo00562
Organism: Brooklawnia propionicigenes (Prokaryotes > Bacteria > Actinomycetota > Brooklawnia)
The steps and any description are KEGG's general ones. This genome's genes are matched to them by orthology.
Class: Metabolism > Carbohydrate metabolism

## Reactions
* Glycerone phosphate => D-Glyceraldehyde 3-phosphate. D-Glyceraldehyde 3-phosphate <=> Glycerone phosphate (R01015, EC 5.3.1.1). Catalysed by triosephosphate isomerase (TIM): tpiA (brsh051_04750), brsh051_10750.
* 1D-myo-Inositol 3-phosphate => 1-Phosphatidyl-1D-myo-inositol 3-phosphate. 1D-myo-Inositol 3-phosphate + CDP-diacylglycerol <=> 1-Phosphatidyl-1D-myo-inositol 3-phosphate + CMP (R13328, EC 2.7.8.-). Catalysed by phosphatidylinositol phosphate synthase: brsh051_01250.
* D-Glucose 6-phosphate <=> 1D-myo-Inositol 3-phosphate (R07324, EC 5.5.1.4). Catalysed by myo-inositol-1-phosphate synthase: brsh051_11680.
* scyllo-Inositol <=> 2,4,6/3,5-Pentahydroxycyclohexanone. scyllo-Inositol + NADP+ <=> 2,4,6/3,5-Pentahydroxycyclohexanone + NADPH + H+ (R09954, EC 1.1.1.-). Catalysed by scyllo-inositol 2-dehydrogenase (NADP+): iolU (brsh051_10520).
